Protein lipoylation via endogenous pathway in Haloterrigena salina JCM 13891

Class: Protein modification. Proteins placed by automatic annotation (unreviewed entries).

Sub-pathway: protein N(6)-(lipoyl)lysine from octanoyl-[acyl-carrier-protein]
Step 2 of 2: lipoyl synthase (EC 2.8.1.8). Genes: lipA (C477_05726, M0CG08)
  [[Fe-S] cluster scaffold protein carrying a second [4Fe-4S](2+) cluster] + N(6)-octanoyl-L-lysyl-[protein] + 2 oxidized [2Fe-2S]-[ferredoxin] + 2 S-adenosyl-L-methionine + 4 H(+) = [[Fe-S] cluster scaffold protein] + N(6)-[(R)-dihydrolipoyl]-L-lysyl-[protein] + 4 Fe(3+) + 2 hydrogen sulfide + 2 5'-deoxyadenosine + 2 L-methionine + 2 reduced [2Fe-2S]-[ferredoxin] [RHEA:16585]
